Lipid metabolism > fatty acid biosynthesis > citrate shuttle > cytosolic NAD-dependent malate dehydrogenase
Erigeron canadensis, MapMan bin assignment (PLAZA 5.0)

Identifier: 5.1.1.3
Parent bin: Lipid metabolism > fatty acid biosynthesis > citrate shuttle

Genes assigned to this bin (2):
- ECA234G0998
- ECA240G1813
